5-methoxycarbonylmethyl-2-thiouridine-tRNA biosynthesis in Tropilaelaps mercedesae

Class: tRNA modification. Proteins placed by automatic annotation (unreviewed entries).

Member: tRNA carboxymethyluridine synthase (EC 2.3.1.311). Genes: BIW11_01221 (A0A1V9XHQ4)
  uridine(34) in tRNA + acetyl-CoA + S-adenosyl-L-methionine + H2O = 5-(carboxymethyl)uridine(34) in tRNA + 5'-deoxyadenosine + L-methionine + CoA + 2 H(+) [RHEA:61020]
Other members. Genes: BIW11_13093 (A0A1V9X3S8), BIW11_09810 (A0A1V9XIY4), BIW11_09299 (A0A1V9XL90), BIW11_08283 (A0A1V9XQ78), BIW11_07718 (A0A1V9XSR6), BIW11_06104 (A0A1V9XZH7)
